Organism: Citrullus lanatus subsp. vulgaris cv. Charleston Gray
Source: WatermelonCyc enzyme list, placed on PMN pathways by enzyme name (computationally predicted pathway/genome database)

Reactions in order:
1. L-phenylalanine => trans-cinnamate + ammonium (EC 4.3.1.25, 4.3.1.24)
   no enzyme is linked to this step in the database
2. H+ + trans-cinnamate + dioxygen + NADPH => H2O + NADP+ + 4-coumarate (EC 1.14.13.11)
   enzyme: cinnamate 4-hydroxylase, encoded by CLCG11G011420, CLCG11G011430, CLCG11G011440, CLCG02G019010, CLCG03G000060
3. 4-coumarate => (E)-2,4-dihydroxycinnamate (EC 1)
   no enzyme is linked to this step in the database
4. (E)-2,4-dihydroxycinnamate => (Z)-2,4-dihydroxycinnamate (EC 5.2)
   no enzyme is linked to this step in the database
5. (Z)-2,4-dihydroxycinnamate => umbelliferone
   no enzyme is linked to this step in the database
6. umbelliferone => esculetin
   no enzyme is linked to this step in the database
7. S-adenosyl-L-methionine + esculetin => scopoletin + S-adenosyl-L-homocysteine + H+ (EC 2.1.1)
   no enzyme is linked to this step in the database
8. H+ + 4-coumarate + NADPH + dioxygen => trans-caffeate + H2O + NADP+ (EC 1.14.14.96)
   enzyme: 4-coumarte,NADPH:oxygen oxidoreductase (3-hydroxylating), encoded by CLCG02G000870
   follows step 2
9. S-adenosyl-L-methionine + trans-caffeate => H+ + ferulate + S-adenosyl-L-homocysteine (EC 2.1.1.68)
   enzyme: caffeate O-methyltransferase, encoded by CLCG07G017480, CLCG10G004190
10. ferulate + 2-oxoglutarate + dioxygen => (E)-6'-hydroxyferulate + succinate + CO2
   no enzyme is linked to this step in the database
11. (E)-6'-hydroxyferulate => (Z)-6'-hydroxyferulate (EC 5.2)
   no enzyme is linked to this step in the database
12. (Z)-6'-hydroxyferulate => scopoletin
   no enzyme is linked to this step in the database
13. UDP-α-D-glucose + scopoletin => H+ + scopolin + UDP (EC 2.4.1.128)
   no enzyme is linked to this step in the database
   follows step 7
14. esculetin + D-glucopyranose <=> esculin + H2O (EC 2.4.1)
   no enzyme is linked to this step in the database
   follows step 6

Genes (8): CLCG11G011420, CLCG11G011430, CLCG11G011440, CLCG02G019010, CLCG03G000060, CLCG02G000870, CLCG07G017480, CLCG10G004190

This is the pathway superpathway of scopolin and esculin biosynthesis

Identifier: PWY-7186
Synonyms: post-harvest physiological deterioration hydroxycoumarin and hydrocycoumarin glucoside biosynthesis; PPD hydroxycoumarin and hydrocycoumarin glucoside biosynthesis
Pathway class: Coumarins Biosynthesis
Sub-pathways: phenylpropanoid biosynthesis, initial reactions

Summary (from the reference record of this pathway):
General Background In cassava, rapid post-harvest physiological deterioration (PPD) causes significant losses for farmers each year. Cassava is an important staple food crop in developing countries and serves as the second highest source of calories in sub-Saharan Africa. Unfortunately, around a quarter of the annual cassava crop can be lost due to PPD in Africa [PMID 21526968]. Therefore, efforts are underway to characterize the biochemical pathways that contribute to PPD. The formation of scopolin,scopoletin, esculin, and esculetin begins in cassava plants shortly after they are cut and there is strong evidence that scopoletin contributes to the deterioration of cassava tubers. Scopoletin (7-hydroxy-6-methoxy coumarin) is a hydroxycoumarin. It is found in a number of plant species including Arabidopsis, cassava, sweet potato, sunflower, cotton and tobacco [PMID 19004461, 18547395]. Scopoletin is thought to be involved in plant defense responses. In tobacco, accumulation of scopoletin was shown to strongly correlate with tobacco mosaic virus-induced localized acquired resistance [PMID 12060240]. Scopoletin appears to have many pharmacological effects as well, such as antidepressant [PMID 20599906], anti-arthritic [PMID 21078410],and anti-gastro-esophageal inflammatory [PMID 21163341]. It may also help to ameliorate insulin resistance [PMID 20886413] treat of hypertriglyceridemia [PMID 17786283]. In addition, it was also shown to have antitermite activity [PMID 20563628]. About This Pathway Despite the importance of this pathway for plant and human health, many details on the reactions and enzymes involved in scopolin and scopoletin biosynythesis remain unclear, and may differ between different species. The first reaction, presumably catalyzed by a phenylalanine ammonia lyase in cassava, is likely found in all species. However, the downstream reactions including hydroxylations, isomerizations, etc., are generally less-well characterized and likely less conserved. For instance, genetic and biochemical evidence in Arabidopsis support the conclusion that in this species scopoletin is derived from feruloyl-CoA, not ferulate [PMID 18547395], as shown in the scopoletin biosynthesis parthway. However, experiments carried out using isotopically labeled substrates did not reveal a CoA dependence for scopolin biosynthesis in cassava as depicted in this pathway [PMID 19004461]. At least three different biosynthetic routes for scopolin have been suggested [PMID 19004461] however, isotopic feeding experiments reveal that the dominant pathway for scopolin biosynthesis proceeds through ferulate. In contrast, esculetin and esculin are primarily made via 2'4'-dihydroxycinnamate. Only a small amount of esculetin is methylated to form scopoletin in Manihot esculenta [PMID 19004461].
